# not assigned > no ontology > pentatricopeptide (PPR) repeat-containing protein;RNA

Organism: Chlamydomonas reinhardtii
Source: MapMan bin assignment (MapMan 3, JGI v5.5)

not assigned > no ontology > pentatricopeptide (PPR) repeat-containing protein;RNA > regulation of transcription;PS (1):
- CHLRE_06g298300v5 (uncharacterized protein)

Parent bin: not assigned > no ontology
Child terms with annotated genes: not assigned > no ontology > pentatricopeptide (PPR) repeat-containing protein;RNA > regulation of transcription;PS (1)
